Carbohydrate-active enzymes of one genome, by CAZy family (locus or protein name [GenBank protein]).
Glycoside Hydrolases (GH) in 26 proteins; GlycosylTransferases (GT) in 32 proteins; Carbohydrate Esterases (CE) in 2 proteins; Carbohydrate-Binding Modules (CBM) in 5 proteins

GH2 (3): CS546_00545 [ATR93653.1]; CS546_05460 [ATR94518.1]; CS546_01805 [ATR95538.1]
GH3 (1): CS546_05350 [ATR94500.1]
GH13 (2): CS546_03880 [ATR94236.1]; CS546_00540 [ATR93652.1]
GH20 (1): CS546_05495 [ATR94524.1]
GH23 (1): CS546_09895 [ATR95610.1]
GH23+CBM50 (1): CS546_06675 [ATR94725.1]
GH24 (2): CS546_08695 [ATR95083.1]; CS546_10885 [ATR95460.1]
GH27 (1): CS546_06405 [ATR94682.1]
GH29 (2): CS546_03635 [ATR94194.1]; CS546_04280 [ATR95563.1]
GH33 (1): CS546_03275 [ATR94127.1]
GH57 (1): CS546_07600 [ATR94897.1]
GH73+CBM50+CBM50 (1): CS546_06360 [ATR94673.1]
GH92 (4): CS546_07470 [ATR94871.1]; CS546_00190 [ATR93594.1]; CS546_07475 [ATR94872.1]; CS546_00515 [ATR95524.1]
GH108 (1): CS546_03545 [ATR94179.1]
GH109 (1): CS546_01810 [ATR95539.1]
GH133 (1): CS546_07610 [ATR94899.1]
GH171 (1): CS546_07135 [ATR94811.1]
GT2 (12): CS546_10540 [ATR95398.1]; CS546_03800 [ATR94224.1]; CS546_05275 [ATR94488.1]; CS546_06535 [ATR94700.1]; CS546_03535 [ATR94177.1]; CS546_03460 [ATR94162.1]; CS546_06575 [ATR94707.1]; CS546_04250 [ATR94304.1]; CS546_07260 [ATR94836.1]; CS546_03350 [ATR94141.1]; CS546_00440 [ATR95522.1]; CS546_01410 [ATR95532.1]
GT3 (1): CS546_11040 [ATR95490.1]
GT4 (7): CS546_06625 [ATR94716.1]; CS546_10545 [ATR95399.1]; CS546_09325 [ATR95200.1]; CS546_09330 [ATR95201.1]; CS546_06545 [ATR94702.1]; CS546_07605 [ATR94898.1]; CS546_10580 [ATR95406.1]
GT5 (1): CS546_04070 (fragment) [ATR94272.1]
GT9 (1): CS546_10605 [ATR95411.1]
GT19 (1): CS546_05705 (LpxB) [ATR94560.1]
GT26 (1): CS546_06580 [ATR94708.1]
GT28 (1): CS546_02195 (MurG) [ATR93940.1]
GT30 (1): CS546_08190 [ATR94998.1]
GT35 (1): CS546_01660 [ATR93842.1]
GT51 (1): CS546_01200 [ATR93766.1]
GT119 (2): CS546_09105 [ATR95159.1]; CS546_02200 [ATR93941.1]
GT122 (1): CS546_10555 [ATR95401.1]
GTnc (1): CS546_00585 [ATR93660.1]
CE4 (1): CS546_05790 [ATR94574.1]
CE11 (1): CS546_06335 [ATR94668.1]
CBM20+CBM20+GH77 (1): CS546_01320 [ATR93787.1]
CBM50 (1): CS546_05530 [ATR94531.1]
CBM50+CBM50 (1): CS546_05765 [ATR94569.1]

Name of this entry: Porphyromonas gingivalis KCOM 2804.